Phospholipid metabolism in Paracoccus haeundaensis

Class: Lipid metabolism. Proteins placed by automatic annotation (unreviewed entries).

Member: acyl phosphate:glycerol-3-phosphate acyltransferase (EC 2.3.1.275). Genes: plsY (FHD67_09255, A0A5C4R6Q2)
  an acyl phosphate + sn-glycerol 3-phosphate = a 1-acyl-sn-glycero-3-phosphate + phosphate [RHEA:34075]
Member: phosphate acyltransferase (EC 2.3.1.274). Genes: plsX (FHD67_14585, A0A5C4R3T7)
  a fatty acyl-[ACP] + phosphate = an acyl phosphate + holo-[ACP] [RHEA:42292]
